A KEGG organism pathway
Organism: Parasalinivibrio latis (Prokaryotes > Bacteria > other Gammaproteobacteria > Parasalinivibrio)
Projected from a reference pathway through KEGG orthologs, so not all of it need apply to this organism.
Only part of this genome's gene assignments is listed here.

Reaction sequence 1 (genes listed for only part of it)
1) Sulfate <=> Adenylyl sulfate. ATP + Sulfate <=> Diphosphate + Adenylyl sulfate (R00529, EC 2.7.7.4). Catalysed by sulfate adenylyltransferase subunit 1: cysN (NF212_15400); sulfate adenylyltransferase subunit 2: cysD (NF212_15405).
2) Adenylyl sulfate => 3'-Phosphoadenylyl sulfate. ATP + Adenylyl sulfate <=> ADP + 3'-Phosphoadenylyl sulfate (R00509, EC 2.7.1.25). Catalysed by adenylylsulfate kinase: cysC (NF212_15390).
3) 3'-Phosphoadenylyl sulfate => Sulfite. Reaction R02021.
4) Sulfite <=> Hydrogen sulfide. Hydrogen sulfide + 3 NADP+ + 3 H2O <=> Sulfite + 3 NADPH + 3 H+ (R00858, EC 1.8.1.2). Catalysed by sulfite reductase (NADPH) hemoprotein beta-component: cysI (NF212_15445).

Further reactions
  3-(Methylthio)propanoate => 3-(Methylthio)propanoyl-CoA. ATP + 3-(Methylthio)propanoate + CoA <=> AMP + Diphosphate + 3-(Methylthio)propanoyl-CoA (R10820, EC 6.2.1.44). Catalysed by 3-(methylthio)propionyl---CoA ligase: NF212_09875, NF212_21235.
  L-Serine => O-Acetyl-L-serine. L-Serine + Acetyl-CoA <=> O-Acetyl-L-serine + CoA (R00586, EC 2.3.1.30). Catalysed by serine O-acetyltransferase: cysE (NF212_15695).
  Thiosulfate => Sulfate. Thiosulfate + 5 H2O + 8 Ferricytochrome c <=> 2 Sulfate + 8 Ferrocytochrome c + 10 H+ (R10151). Catalysed by sulfur-oxidizing protein SoxY: NF212_18615.
  3'-Phosphoadenylyl sulfate => Adenylyl sulfate. 3'-Phosphoadenylyl sulfate + H2O <=> Adenylyl sulfate + Orthophosphate (R00508, EC 3.1.3.7). Catalysed by 3'(2'), 5'-bisphosphate nucleotidase: cysQ (NF212_16440).
  Dimethyl sulfoxide => Dimethyl sulfide. Dimethyl sulfide + Menaquinone + H2O <=> Dimethyl sulfoxide + Menaquinol (R09501, EC 1.8.5.3). Catalysed by anaerobic dimethyl sulfoxide reductase subunit B: dmsB (NF212_21660); anaerobic dimethyl sulfoxide reductase subunit C: NF212_21655.
  Thiosulfate => Sulfite. Thiosulfate + Cyanide ion <=> Sulfite + Thiocyanate (R01931, EC 2.8.1.1). Catalysed by thiosulfate sulfurtransferase: glpE (NF212_00375).
  L-Homoserine => O-Succinyl-L-homoserine. Succinyl-CoA + L-Homoserine <=> CoA + O-Succinyl-L-homoserine (R01777, EC 2.3.1.46). Catalysed by homoserine O-succinyltransferase/O-acetyltransferase: metA (NF212_15505).

Name of this pathway: Sulfur metabolism - Parasalinivibrio latis
KEGG pathway plas00920
Class: Metabolism > Energy metabolism

Modules complete in this genome
  Cysteine biosynthesis, serine => cysteine (M00021)
  Assimilatory sulfate reduction, sulfate => H2S (M00176)
  Dimethylsulfoniopropionate (DMSP) degradation, cleavage pathway, DMSP => acetyl-CoA (M00991)
